LPS O-antigen biosynthesis in Acinetobacter lanii

Class: Bacterial outer membrane biogenesis. Proteins placed by automatic annotation (unreviewed entries).

Member: dTDP-4-dehydrorhamnose reductase (EC 1.1.1.133). Genes: rfbD (G8D99_15045, A0A6G8S7X6)
  dTDP-beta-L-rhamnose + NADP(+) = dTDP-4-dehydro-beta-L-rhamnose + NADPH + H(+) [RHEA:21796]
